MapMan bin: Chromatin organisation > post-translational histone modification > histone lysine methylation > class-I histone methyltransferase activities > PRC2 histone methylation complex > associated protein factors > histone H3 methylation reader (PWO)
Species: Carpinus fangiana
Database: MapMan bin assignment (PLAZA 5.0)
Identifier: 12.3.3.2.1.2.6
Parent bin: Chromatin organisation > post-translational histone modification > histone lysine methylation > class-I histone methyltransferase activities > PRC2 histone methylation complex > associated protein factors

Genes assigned to this bin (1):
- Cfa003608
